Ubiquinone biosynthesis in Oryzomicrobium terrae

Class: Cofactor biosynthesis. Proteins placed by automatic annotation (unreviewed entries).

Member: chorismate lyase (EC 4.1.3.40). Genes: ubiC (OTERR_22510, A0A5C1EC56)
  chorismate = 4-hydroxybenzoate + pyruvate [RHEA:16505]
Member: 4-hydroxybenzoate polyprenyltransferase (EC 2.5.1.39). Genes: ubiA (OTERR_05950, A0A5C1E573)
  all-trans-octaprenyl diphosphate + 4-hydroxybenzoate = 4-hydroxy-3-(all-trans-octaprenyl)benzoate + diphosphate [RHEA:27782]
Member: 2-methoxy-6-polyprenyl-1,4-benzoquinol methylase (EC 2.1.1.201); demethylmenaquinone methyltransferase (EC 2.1.1.163). Genes: ubiE (OTERR_30950, A0A5C1EC71)
  a 2-methoxy-6-(all-trans-polyprenyl)benzene-1,4-diol + S-adenosyl-L-methionine = a 5-methoxy-2-methyl-3-(all-trans-polyprenyl)benzene-1,4-diol + S-adenosyl-L-homocysteine + H(+) [RHEA:28286]
  a 2-demethylmenaquinol + S-adenosyl-L-methionine = a menaquinol + S-adenosyl-L-homocysteine + H(+) [RHEA:42640]
Member: 4-hydroxy-3-polyprenylbenzoate decarboxylase (EC 4.1.1.98). Genes: ubiD (OTERR_05930, A0A5C1E669)
  a 4-hydroxy-3-(all-trans-polyprenyl)benzoate + H(+) = a 2-(all-trans-polyprenyl)phenol + CO2 [RHEA:41680]
Member: 3-demethylubiquinol 3-O-methyltransferase (EC 2.1.1.64); 2-polyprenyl-6-hydroxyphenol methylase (EC 2.1.1.222). Genes: ubiG (OTERR_21930, A0A5C1EAL8)
  a 3-demethylubiquinol + S-adenosyl-L-methionine = a ubiquinol + S-adenosyl-L-homocysteine + H(+) [RHEA:44380]
  a 3-(all-trans-polyprenyl)benzene-1,2-diol + S-adenosyl-L-methionine = a 2-methoxy-6-(all-trans-polyprenyl)phenol + S-adenosyl-L-homocysteine + H(+) [RHEA:31411]
Member: 3-demethoxyubiquinol 3-hydroxylase (EC 1.14.99.60). Genes: coq7 (OTERR_05520, A0A5C1E718)
  a 5-methoxy-2-methyl-3-(all-trans-polyprenyl)benzene-1,4-diol + AH2 + O2 = a 3-demethylubiquinol + A + H2O [RHEA:50908]
Other members. Genes: ubiB (OTERR_00450, A0A5C1E3N6), ubiT (OTERR_01750, A0A5C1E422), ubiV (OTERR_01740, A0A5C1E470), ubiK (OTERR_00680, A0A5C1E491), OTERR_04370 (A0A5C1E4W4), ubiU (OTERR_01730, A0A5C1E536), ubiH (OTERR_26200, A0A5C1EB59), ubiJ (OTERR_30970, A0A5C1ECF4)
